Siroheme biosynthesis in Mycobacterium liflandii 128FXT

Class: Porphyrin-containing compound metabolism. Proteins placed by automatic annotation (unreviewed entries).

Sub-pathway: sirohydrochlorin from precorrin-2
Step 1 of 1: precorrin-2 dehydrogenase (EC 1.3.1.76). Genes: cysG (MULP_02055, L7V987)
  precorrin-2 + NAD(+) = sirohydrochlorin + NADH + 2 H(+) [RHEA:15613]
